Target: Or7a35
Organism: Mus musculus (translated from human by orthology)
Evidence: text mining, prediction, high-throughput screens or automatic expansion of pathway diagrams; not curated as such by hand
Identifier: Q3MI62

Text-mined or predicted regulation:
- Transcription factors without a cited paper, each regulates transcription of Or7a35: Ctcf, Fos, Tal1 [PAZAR, DoRothEA confidence D]